A KEGG organism pathway
Organism: Pipistrellus kuhlii (Kuhl's pipistrelle) (Eukaryotes > Animals > Mammals > Chiroptera)
Projected from a reference pathway through KEGG orthologs, so not all of it need apply to this organism.

Interactions and regulation (reference wiring, genes placed by orthology):
  118730598 [KLRD1] activates PTPN6 and PTPN11.
  PTPN11 inhibits VAV2/VAV3/VAV1, LCP2 and LAT/LAT2 by dephosphorylation.
  LCP2 activates GRB2.
  GRB2 activates SOS1/SOS2.
  SOS1/SOS2 activates HRAS/KRAS/NRAS.
  HRAS/KRAS/NRAS activates BRAF group (BRAF, RAF1, ARAF, 118731837 [RAF1]).
  BRAF group activates MAP2K1/MAP2K2 by phosphorylation.
  MAP2K1/MAP2K2 activates MAPK3/MAPK1 by phosphorylation.
  MAPK3/MAPK1 acts indirectly on TNF, CSF2 and IFNG.
  IFNG activates IFNGR1/IFNGR2 and IFNAR1 group (IFNAR1, IFNAR2, IFNGR1, IFNGR2).
  IFNGR1/IFNGR2 acts indirectly on FAS.
  IFNAR1 group acts indirectly on TNFSF10.
  VAV2/VAV3/VAV1 activates RAC1/RAC2/RAC3.
  RAC1/RAC2/RAC3 activates PAK1.
  PAK1 activates MAP2K1/MAP2K2 by phosphorylation.
  LAT/LAT2 activates GRB2.
  PTPN6 inhibits VAV2/VAV3/VAV1, LCP2 and LAT/LAT2 by dephosphorylation.
  ICAM1/ICAM2 activates the complex of ITGAL + ITGB2.
  ICAM1/ICAM2 activates the complex of ITGB2 + ITGAL.
  The complex of ITGB2 + ITGAL activates PTK2B and VAV2/VAV3/VAV1.
  PTK2B activates RAC1/RAC2/RAC3.
  LCK activates TYROBP by phosphorylation.
  TYROBP activates 118727895 [ZAP70] and SYK.
  TYROBP binds 118730598 [KLRD1].
  SYK activates PIK3CB group (PIK3CB, PIK3CA, PIK3CD, PIK3R1, PIK3R2, 118722550 [PIK3R1_2_3]) and SHC1 group (SHC1, SHC2, SHC3, SHC4).
  SYK activates LCP2, LAT/LAT2 and LAT by phosphorylation.
  SHC1 group activates GRB2.
  PIK3CB group activates RAC1/RAC2/RAC3.
  LAT activates GRB2 and PLCG1/PLCG2.
  118727895 [ZAP70] activates PIK3CB group and SHC1 group.
  118727895 [ZAP70] activates LCP2, LAT/LAT2 and LAT by phosphorylation.
  SH3BP2 binds VAV2/VAV3/VAV1 and PLCG1/PLCG2.
  PLCG1/PLCG2 activates VAV2/VAV3/VAV1.
  FYN activates TYROBP, FCER1G and CD247 by phosphorylation.
  CD247 activates 118727895 [ZAP70] and SYK.
  CD247 binds NCR1, 118716880 [FCGR3] and NCR3.
  FCER1G activates 118727895 [ZAP70] and SYK.
  FCER1G binds NCR1, 118716880 [FCGR3] and NCR3.
  118705451 [ULBP]/118723901 [ULBP] activates 118730688 [KLRK1].
  CD48 activates CD244/118712037 [CD244].
  CD244/118712037 [CD244] activates SH2D1A and LAT.
  SH2D1A activates FYN.
  FYN activates CD244/118712037 [CD244] by phosphorylation.
  HCST activates PLCG1/PLCG2, PIK3CB group and GRB2.
  HCST binds 118730688 [KLRK1].
  PPP3CA group (PPP3CA, PPP3CB, PPP3CC, PPP3R2, PPP3R1) activates NFATC2/NFATC1 by dephosphorylation.
  NFATC2/NFATC1 acts indirectly on TNF and CSF2.
  IFNG/IFNB1 activates IFNAR1 group.
  FASLG activates FAS.
  118726101 [GZMB] group (118726101 [GZMB], 118726108 [GZMB], 118726126 [GZMB], 118726137 [GZMB]) activates CASP3 and BID.

Genes:
  PIK3CB (118715291): phosphatidylinositol 4,5-bisphosphate 3-kinase catalytic subunit beta isoform isoform X1 [K00922; EC 2.7.1.153]
  PIK3CA (118722506): phosphatidylinositol 4,5-bisphosphate 3-kinase catalytic subunit alpha isoform isoform X1 [K00922; EC 2.7.1.153]
  PIK3CD (118731984): phosphatidylinositol 4,5-bisphosphate 3-kinase catalytic subunit delta isoform isoform X1 [K00922; EC 2.7.1.153]
  PLCG1 (118708113): 1-phosphatidylinositol 4,5-bisphosphate phosphodiesterase gamma-1 isoform X1 [K01116; EC 3.1.4.11]
  118726101: granzyme H-like isoform X1 [K01353; EC 3.4.21.79]
  118726108: granzyme B(G,H)-like isoform X1 [K01353; EC 3.4.21.79]
  118726126: LOW QUALITY PROTEIN: granzyme B-like [K01353; EC 3.4.21.79]
  118726137: granzyme B-like isoform X1 [K01353; EC 3.4.21.79]
  CASP3 (118729116): caspase-3 isoform X1 [K02187; EC 3.4.22.56]
  PIK3R1 (118703803): phosphatidylinositol 3-kinase regulatory subunit alpha isoform X1 [K02649]
  118722550: phosphatidylinositol 3-kinase regulatory subunit gamma [K02649]
  PIK3R2 (118725879): phosphatidylinositol 3-kinase regulatory subunit beta isoform X1 [K02649]
  PRKCA (118726595): protein kinase C alpha type isoform X1 [K02677; EC 2.7.11.13]
  HRAS (118717957): GTPase HRas [K02833]
  SOS1 (118717255): son of sevenless homolog 1 isoform X1 [K03099]
  SOS2 (118718513): son of sevenless homolog 2 isoform X1 [K03099]
  TNF (118716986): tumor necrosis factor [K03156]
  PPP3CA (118703492): serine/threonine-protein phosphatase 2B catalytic subunit alpha isoform isoform X1 [K04348; EC 3.1.3.16]
  PPP3CB (118718862): serine/threonine-protein phosphatase 2B catalytic subunit beta isoform isoform X1 [K04348; EC 3.1.3.16]
  PPP3CC (118726178): serine/threonine-protein phosphatase 2B catalytic subunit gamma isoform isoform X1 [K04348; EC 3.1.3.16]
  GRB2 (118704441): growth factor receptor-bound protein 2 isoform X1 [K04364]
  BRAF (118713842): serine/threonine-protein kinase B-raf isoform X1 [K04365; EC 2.7.11.1]
  RAF1 (118715231): RAF proto-oncogene serine/threonine-protein kinase isoform X1 [K04366; EC 2.7.11.1]
  118731837: LOW QUALITY PROTEIN: RAF proto-oncogene serine/threonine-protein kinase-like [K04366; EC 2.7.11.1]
  MAP2K1 (118719104): dual specificity mitogen-activated protein kinase kinase 1 isoform X1 [K04368; EC 2.7.12.2]
  MAP2K2 (118731359): dual specificity mitogen-activated protein kinase kinase 2 isoform X1 [K04369; EC 2.7.12.2]
  MAPK3 (118704886): mitogen-activated protein kinase 3 [K04371; EC 2.7.11.24]
  MAPK1 (118725266): mitogen-activated protein kinase 1 isoform X1 [K04371; EC 2.7.11.24]
  FASLG (118721567): tumor necrosis factor ligand superfamily member 6 [K04389]
  FAS (118719270): tumor necrosis factor receptor superfamily member 6 [K04390]
  RAC1 (118710908): ras-related C3 botulinum toxin substrate 1 isoform X1 [K04392]
  PAK1 (118713677): serine/threonine-protein kinase PAK 1 [K04409; EC 2.7.11.1]
  NFATC1 (118707578): nuclear factor of activated T-cells, cytoplasmic 1 isoform X1 [K04446]
  IFNG (118729249): interferon gamma [K04687]
  TNFSF10 (118722395): tumor necrosis factor ligand superfamily member 10 isoform X1 [K04721]
  BID (118728790): BH3-interacting domain death agonist isoform X1 [K04726]
  IFNAR1 (118716063): interferon alpha/beta receptor 1 [K05130]
  IFNAR2 (118716053): interferon alpha/beta receptor 2 [K05131]
  IFNGR1 (118705949): interferon gamma receptor 1 isoform X1 [K05132]
  IFNGR2 (118716064): interferon gamma receptor 2 [K05133]
  IFNB1 (118716770): interferon beta [K05415]
  CSF2 (118711341): granulocyte-macrophage colony-stimulating factor [K05427]
  PTPN6 (118729355): tyrosine-protein phosphatase non-receptor type 6 isoform X1 [K05697; EC 3.1.3.48]
  FYN (118705144): tyrosine-protein kinase Fyn isoform X1 [K05703; EC 2.7.10.2]
  ITGAL (118704833): integrin alpha-L [K05718]
  VAV2 (118708920): guanine nucleotide exchange factor VAV [K05730]
  VAV3 (118727170): guanine nucleotide exchange factor VAV [K05730]
  VAV1 (118731252): guanine nucleotide exchange factor VAV [K05730]
  SYK (118708680): tyrosine-protein kinase SYK isoform X1 [K05855; EC 2.7.10.2]
  LCK (118723752): tyrosine-protein kinase Lck isoform X1 [K05856; EC 2.7.10.2]
  PLCG2 (118720533): 1-phosphatidylinositol 4,5-bisphosphate phosphodiesterase gamma-2 isoform X1 [K05859; EC 3.1.4.11]
  PTK2B (118710950): protein-tyrosine kinase 2-beta isoform X1 [K05871; EC 2.7.10.2]
  PPP3R2 (118716246): calcineurin subunit B type 2 [K06268]
  PPP3R1 (118717456): calcineurin subunit B type 1 isoform X1 [K06268]
  SHC1 (118721351): SHC-transforming protein 1 isoform X1 [K06279]
  CD247 (118721444): T-cell surface glycoprotein CD3 zeta chain [K06453]
  118716880: LOW QUALITY PROTEIN: low affinity immunoglobulin gamma Fc region receptor III-B-like [K06463]
  ITGB2 (118723220): integrin beta-2 isoform X1 [K06464]
  CD48 (118721512): CD48 antigen [K06479]
  ICAM1 (118731218): intercellular adhesion molecule 1 [K06490]
  118730598: killer cell lectin-like receptor subfamily D member 1 [K06516]
  ICAM2 (118726375): intercellular adhesion molecule 2 [K06523]
  118712037: natural killer cell receptor 2B4 [K06582]
  CD244 (118716905): natural killer cell receptor 2B4 [K06582]
  118730688: killer cell lectin-like receptor subfamily K member 1 [K06728]
  NCR1 (118715928): natural cytotoxicity triggering receptor 1 [K06741]
  NCR3 (118716987): natural cytotoxicity triggering receptor 3 [K06743]
  PTPN11 (118725234): tyrosine-protein phosphatase non-receptor type 11 isoform X1 [K07293; EC 3.1.3.48]
  118727895: tyrosine-protein kinase ZAP-70 isoform X1 [K07360; EC 2.7.10.2]
  LCP2 (118711283): lymphocyte cytosolic protein 2 [K07361]
  LAT (118704918): linker for activation of T cells family member 1 [K07362]
  PRF1 (118719144): perforin 1 [K07818]
  KRAS (118730853): GTPase KRas isoform X1 [K07827]
  NRAS (118727253): GTPase NRas [K07828]
  RAC2 (118730331): ras-related C3 botulinum toxin substrate 2 [K07860]
  RAC3 (118704565): ras-related C3 botulinum toxin substrate 3 [K07861]
  FCER1G (118716888): high affinity immunoglobulin epsilon receptor subunit gamma [K07983]
  SH3BP2 (118707117): SH3-domain binding protein 2 [K07984]
  118705451: UL16-binding protein 6-like [K07986]
  118723901: UL16-binding protein 3-like isoform X1 [K07986]
  HCST (118720541): hematopoietic cell signal transducer [K07988]
  SH2D1A (118722180): SH2 domain-containing protein 1A [K07990]
  TYROBP (118720539): TYRO protein tyrosine kinase binding protein [K07992]
  ARAF (118731760): serine/threonine-protein kinase A-Raf [K08845; EC 2.7.11.1]
  NFATC2 (118707953): nuclear factor of activated T-cells, cytoplasmic 2 isoform X1 [K17332]
  SHC2 (118711420): SHC-transforming protein 2 isoform X1 [K17447]
  SHC3 (118708684): SHC-transforming protein 3 [K17448]
  SHC4 (118721624): SHC-transforming protein 4 [K17449]
  PRKCB (118731558): protein kinase C beta type isoform X1 [K19662; EC 2.7.11.13]
  PRKCG (118719731): protein kinase C gamma type [K19663; EC 2.7.11.13]
  LAT2 (118703567): linker for activation of T-cells family member 2 [K26356]

Name of this pathway: Natural killer cell mediated cytotoxicity - Pipistrellus kuhlii (Kuhl's pipistrelle)
KEGG pathway pkl04650
Class: Organismal Systems > Immune system
